Organism: Rattus norvegicus

Inferred computationally, by protein orthology, from the curated human pathway; names of forms and residue numbers follow that pathway's proteins.

Steps in order:

Step 1. TBK1 is phosphorylated within STING:TBK1:IRF3 complex
Reaction: 2 ATP [cytosol] + STING:TBK1:IRF3 [cytoplasmic vesicle membrane] => STING:p-S172-TBK1:IRF3 [cytoplasmic vesicle membrane] + 2 ADP [cytosol]
Where:
  STING:TBK1:IRF3 = complex of 2 IRF3, 2 TBK1, STING:STING
  STING:STING = complex of 2 K63polyUb-STING (Sting1)
  K63polyUb-STING (Sting1): with ubiquitinylated lysine at 150
  STING:p-S172-TBK1:IRF3 = complex of 2 IRF3, 2 phospho-Tbk1 {O-phospho-L-serine at 172}, STING:STING
PMID: 22619329, 11839743, 19307177, 22394562
Followed by: step 2

Step 2. IRF3 is phosphorylated by TBK1
Reaction: 10 ATP [cytosol] + STING:p-S172-TBK1:IRF3 [cytoplasmic vesicle membrane] => STING:p-S172-TBK1 [cytoplasmic vesicle membrane] + 2 phospho-Irf3 {O-phospho-L-serine at 396, O-phospho-L-serine at 398, O-phospho-L-serine at 402, O-phospho-L-serine at 405, O-phospho-L-threonine at 404} [cytosol] + 10 ADP [cytosol]
Catalyst: STING:p-S172-TBK1:IRF3 [cytoplasmic vesicle membrane], protein serine/threonine kinase activity (active unit: phospho-Tbk1 {O-phospho-L-serine at 172}) (EC 2.7.11.-)
Inhibited by: NLRP4:DTX4:STING:p-S172-TBK1:IRF3 [cytoplasmic vesicle membrane]
Where:
  STING:p-S172-TBK1 = complex of 2 phospho-Tbk1 {O-phospho-L-serine at 172}, STING:STING
  NLRP4:DTX4:STING:p-S172-TBK1:IRF3 = complex of NLRP4, STING:p-S172-TBK1:IRF3, DTX4
PMID: 17526488, 12692549, 22394562
Followed by: step 3

Step 3. p-T,4S-IRF3 is dimerized
Reaction: 2 phospho-Irf3 {O-phospho-L-serine at 396, O-phospho-L-serine at 398, O-phospho-L-serine at 402, O-phospho-L-serine at 405, O-phospho-L-threonine at 404} => p-T,4S-IRF3:p-T,4S-IRF3
Compartment: cytosol
Where:
  p-T,4S-IRF3:p-T,4S-IRF3 = complex of 2 phospho-Irf3 {O-phospho-L-serine at 396, O-phospho-L-serine at 398, O-phospho-L-serine at 402, O-phospho-L-serine at 405, O-phospho-L-threonine at 404}
PMID: 17526488, 11035028, 17483521
Followed by: step 4

Step 4. Dimerized phospho-IRF3 migrates to the nucleus
Reaction: p-T,4S-IRF3:p-T,4S-IRF3 [cytosol] => p-T,4S-IRF3:p-T,4S-IRF3 [nucleoplasm]
PMID: 12692549
Leads on, in another pathway, to: Beta-catenin enhances association of IRF3 with CBP/p300

Participating genes (5): Dtx4, Irf3, Nlrp4, Sting1, Tbk1

These steps make up the pathway: IRF3-mediated induction of type I IFN
Reactome R-RNO-3270619; GO: positive regulation of type I interferon production (GO:0032481)

Parent pathway: STING mediated induction of host immune responses

PMID: 16281057, 16306936, 15210742, 22394562, 12133833